Organism: Gallibacterium salpingitidis. Proteins placed by automatic annotation (unreviewed entries).

Sub-pathway: dUMP from dCTP (dUTP route)
Step 1 of 2: dCTP deaminase (EC 3.5.4.13). Genes: dcd (QS62_10955, A0A1A7Q6L4)
  dCTP + H2O + H(+) = dUTP + NH4(+) [RHEA:22680]
Step 2 of 2: dUTP diphosphatase (EC 3.6.1.23). Genes: dut (QS62_09845, A0A1A7NQI6)
  dUTP + H2O = dUMP + diphosphate + H(+) [RHEA:10248]

Pathway: dUMP biosynthesis (pyrimidine metabolism) in Gallibacterium salpingitidis.
